L-threonine biosynthesis in Alkalibacterium subtropicum

Class: Amino-acid biosynthesis. Proteins placed by automatic annotation (unreviewed entries).

Sub-pathway: L-threonine from L-aspartate
Step 1 of 5: aspartate kinase (EC 2.7.2.4). Genes: SAMN04488102_10768 (A0A1I1JJN1)
  L-aspartate + ATP = 4-phospho-L-aspartate + ADP [RHEA:23776]
Step 2 of 5: aspartate-semialdehyde dehydrogenase (EC 1.2.1.11). Genes: asd (SAMN04488102_10769, A0A1I1JDY9)
  L-aspartate 4-semialdehyde + phosphate + NADP(+) = 4-phospho-L-aspartate + NADPH + H(+) [RHEA:24284]
